Organism: Daucus carota
Source: MapMan bin assignment (PLAZA 5.0)

Genes assigned to this bin (1):
- DCAR_003511

MapMan bin: Protein modification > phosphorylation > protein kinase (SCY1)
Identifier: 18.4.15
Parent bin: Protein modification > phosphorylation
